Organism: Brachypodium distachyon
Source: MapMan bin assignment (PLAZA 5.0)

Nicotinate N-methyltransferase (1):
LOC100826776

MapMan bin: Coenzyme metabolism > NAD/NADP biosynthesis > NAD homeostasis
Identifier: 7.9.6
Parent bin: Coenzyme metabolism > NAD/NADP biosynthesis
Child terms with annotated genes: Coenzyme metabolism > NAD/NADP biosynthesis > NAD homeostasis > nicotinate N-methyltransferase (1)
